C5-Branched dibasic acid metabolism - Methanotorris igneus
KEGG pathway mig00660
Organism: Methanotorris igneus (Prokaryotes > Archaea > Methanobacteriota > Methanotorris)
Projected from a reference pathway through KEGG orthologs, so not all of it need apply to this organism.
Only part of this genome's gene assignments is listed here.
Class: Metabolism > Carbohydrate metabolism

Isoleucine biosynthesis, pyruvate => 2-oxobutanoate (module M00535, complete in this genome)
Step 1: Pyruvate => (R)-2-Methylmalate. Reaction R07399.
Step 2: (R)-2-Methylmalate <=> 2-Methylmaleate. (R)-2-Methylmalate <=> 2-Methylmaleate + H2O (R03896, EC 4.2.1.35). Catalysed by 3-isopropylmalate/(R)-2-methylmalate dehydratase small subunit: Metig_0122.
Step 3: 2-Methylmaleate <=> D-erythro-3-Methylmalate. 2-Methylmaleate + H2O <=> D-erythro-3-Methylmalate (R03898, EC 4.2.1.35). Catalysed by 3-isopropylmalate/(R)-2-methylmalate dehydratase small subunit: Metig_0122.
Step 4: D-erythro-3-Methylmalate <=> 2-Oxobutanoate. Reaction R00994.

Further reactions
Pyruvate => (S)-2-Acetolactate. (S)-2-Acetolactate + CO2 <=> 2 Pyruvate (R00226, EC 2.2.1.6). Catalysed by acetolactate synthase I/II/III large subunit: Metig_0705; acetolactate synthase I/III small subunit: Metig_0704.

Modules complete in this genome
Isoleucine biosynthesis, pyruvate => 2-oxobutanoate (M00535)
